Organism: Agromyces bracchium. Proteins placed by automatic annotation (unreviewed entries).

Member: D-alanine--D-alanine ligase (EC 6.3.2.4). Genes: ddl (GJ743_12810, A0A6I3M6Y1)
  2 D-alanine + ATP = D-alanyl-D-alanine + ADP + phosphate + H(+) [RHEA:11224]
Member: UDP-N-acetylmuramate dehydrogenase (EC 1.3.1.98). Genes: murB (GJ743_02575, A0A6I3M235)
  UDP-N-acetyl-alpha-D-muramate + NADP(+) = UDP-N-acetyl-3-O-(1-carboxyvinyl)-alpha-D-glucosamine + NADPH + H(+) [RHEA:12248]
Member: glutamate racemase (EC 5.1.1.3). Genes: murI (GJ743_09510, A0A6I3ME94)
  L-glutamate = D-glutamate [RHEA:12813]
Member: UDP-N-acetylmuramoyl-L-alanine--D-glutamate ligase (EC 6.3.2.9). Genes: murD (GJ743_08005, A0A6I3M0W2)
  UDP-N-acetyl-alpha-D-muramoyl-L-alanine + D-glutamate + ATP = UDP-N-acetyl-alpha-D-muramoyl-L-alanyl-D-glutamate + ADP + phosphate + H(+) [RHEA:16429]
Member: UDP-N-acetylglucosamine 1-carboxyvinyltransferase (EC 2.5.1.7). Genes: murA (GJ743_12825, A0A6I3MAU4)
  phosphoenolpyruvate + UDP-N-acetyl-alpha-D-glucosamine = UDP-N-acetyl-3-O-(1-carboxyvinyl)-alpha-D-glucosamine + phosphate [RHEA:18681]
Member: UDP-N-acetylmuramate--L-alanine ligase (EC 6.3.2.8). Genes: murC (GJ743_07990, A0A6I3M865)
  UDP-N-acetyl-alpha-D-muramate + L-alanine + ATP = UDP-N-acetyl-alpha-D-muramoyl-L-alanine + ADP + phosphate + H(+) [RHEA:23372]
Member: UDP-N-acetylmuramoyl-tripeptide--D-alanyl-D-alanine ligase (EC 6.3.2.10). Genes: murF (GJ743_08015, A0A6I3M872)
  D-alanyl-D-alanine + UDP-N-acetyl-alpha-D-muramoyl-L-alanyl-gamma-D-glutamyl-meso-2,6-diaminopimelate + ATP = UDP-N-acetyl-alpha-D-muramoyl-L-alanyl-gamma-D-glutamyl-meso-2,6-diaminopimeloyl-D-alanyl-D-alanine + ADP + phosphate + H(+) [RHEA:28374]
Member: phospho-N-acetylmuramoyl-pentapeptide-transferase (EC 2.7.8.13). Genes: mraY (GJ743_08010, A0A6I3M5W4)
  UDP-N-acetyl-alpha-D-muramoyl-L-alanyl-gamma-D-glutamyl-meso-2,6-diaminopimeloyl-D-alanyl-D-alanine + di-trans,octa-cis-undecaprenyl phosphate = di-trans,octa-cis-undecaprenyl diphospho-N-acetyl-alpha-D-muramoyl-L-alanyl-D-glutamyl-meso-2,6-diaminopimeloyl-D-alanyl-D-alanine + UMP [RHEA:28386]
Member: undecaprenyldiphospho-muramoylpentapeptide beta-N-acetylglucosaminyltransferase (EC 2.4.1.227). Genes: murG (GJ743_07995, A0A6I3M6E3)
  di-trans,octa-cis-undecaprenyl diphospho-N-acetyl-alpha-D-muramoyl-L-alanyl-D-glutamyl-meso-2,6-diaminopimeloyl-D-alanyl-D-alanine + UDP-N-acetyl-alpha-D-glucosamine = di-trans,octa-cis-undecaprenyl diphospho-[N-acetyl-alpha-D-glucosaminyl-(1->4)]-N-acetyl-alpha-D-muramoyl-L-alanyl-D-glutamyl-meso-2,6-diaminopimeloyl-D-alanyl-D-alanine + UDP + H(+) [RHEA:31227]
Member: lipid II isoglutaminyl synthase (glutamine-hydrolyzing) (EC 6.3.5.13); glutaminase (EC 3.5.1.2). Genes: gatD (GJ743_07390, A0A6I3M5L1)
  beta-D-GlcNAc-(1->4)-Mur2Ac(oyl-L-Ala-gamma-D-Glu-L-Lys-D-Ala-D-Ala)-di-trans,octa-cis-undecaprenyl diphosphate + L-glutamine + ATP + H2O = beta-D-GlcNAc-(1->4)-Mur2Ac(oyl-L-Ala-D-isoglutaminyl-L-Lys-D-Ala-D-Ala)-di-trans,octa-cis-undecaprenyl diphosphate + L-glutamate + ADP + phosphate + H(+) [RHEA:57928]
  L-glutamine + H2O = L-glutamate + NH4(+) [RHEA:15889]
Other members. Genes: murE (GJ743_08020, A0A6I3MDB8)

Pathway: peptidoglycan biosynthesis (cell wall biogenesis) in Agromyces bracchium.
